A KEGG organism pathway
Organism: Ruminococcus sp. SR1/5 (Prokaryotes > Bacteria > Clostridia > Ruminococcus)
Genes are placed on KEGG's reference pathway by orthology. The organism may not use every step.
Only part of this genome's gene assignments is listed here.

[Reactions]
- L-Leucine <=> 4-Methyl-2-oxopentanoate. L-Leucine + 2-Oxoglutarate <=> 4-Methyl-2-oxopentanoate + L-Glutamate (R01090, EC 2.6.1.42). Catalysed by branched-chain amino acid aminotransferase: CK1_00430.
- (S)-Methylmalonate semialdehyde => Methylmalonate. (S)-Methylmalonate semialdehyde + NAD+ + H2O <=> Methylmalonate + NADH + H+ (R03869, EC 1.2.1.3). Catalysed by aldehyde dehydrogenase (NAD+): CK1_37570.
- L-Valine <=> 3-Methyl-2-oxobutanoic acid. L-Valine + 2-Oxoglutarate <=> 3-Methyl-2-oxobutanoic acid + L-Glutamate (R01214, EC 2.6.1.42). Catalysed by branched-chain amino acid aminotransferase: CK1_00430.
- 2-Methyl-3-oxopropanoate => Propanoyl-CoA. 2-Methyl-3-oxopropanoate + CoA + NAD+ <=> Propanoyl-CoA + CO2 + NADH + H+ (R00922, EC 1.2.1.27). Catalysed by malonate-semialdehyde dehydrogenase (acetylating) / methylmalonate-semialdehyde dehydrogenase: CK1_26700.
- L-Isoleucine <=> (S)-3-Methyl-2-oxopentanoic acid. L-Isoleucine + 2-Oxoglutarate <=> (S)-3-Methyl-2-oxopentanoic acid + L-Glutamate (R02199, EC 2.6.1.42). Catalysed by branched-chain amino acid aminotransferase: CK1_00430.

This pathway is Valine, leucine and isoleucine degradation - Ruminococcus sp. SR1/5.
KEGG pathway rum00280
Class: Metabolism > Amino acid metabolism
